Folate biosynthesis - Pseudozyma flocculosa
KEGG pathway pfp00790
Organism: Pseudozyma flocculosa (Eukaryotes > Fungi > Basidiomycetes > Ustilaginomycetes)
Projected from a reference pathway through KEGG orthologs, so not all of it need apply to this organism.
Class: Metabolism > Metabolism of cofactors and vitamins

Tetrahydrofolate biosynthesis, GTP => THF (module M00126, partly present):
1. GTP => Formamidopyrimidine nucleoside triphosphate. GTP + H2O <=> Formamidopyrimidine nucleoside triphosphate (R00428, EC 3.5.4.16). Catalysed by GTP cyclohydrolase IA: PFL1_04868.
2. Formamidopyrimidine nucleoside triphosphate => 2,5-Diaminopyrimidine nucleoside triphosphate. Formamidopyrimidine nucleoside triphosphate + H2O <=> 2,5-Diaminopyrimidine nucleoside triphosphate + Formate (R05046, EC 3.5.4.16). Catalysed by GTP cyclohydrolase IA: PFL1_04868.
3. 2,5-Diaminopyrimidine nucleoside triphosphate <=> 2,5-Diamino-6-(5'-triphosphoryl-3',4'-trihydroxy-2'-oxopentyl)-amino-4-oxopyrimidine (R05048, EC 3.5.4.16). Catalysed by GTP cyclohydrolase IA: PFL1_04868.
4. 2,5-Diamino-6-(5'-triphosphoryl-3',4'-trihydroxy-2'-oxopentyl)-amino-4-oxopyrimidine => 7,8-Dihydroneopterin 3'-triphosphate. 7,8-Dihydroneopterin 3'-triphosphate + H2O <=> 2,5-Diamino-6-(5'-triphosphoryl-3',4'-trihydroxy-2'-oxopentyl)-amino-4-oxopyrimidine (R04639, EC 3.5.4.16). Catalysed by GTP cyclohydrolase IA: PFL1_04868.
5. 7,8-Dihydroneopterin 3'-triphosphate => Dihydroneopterin phosphate. Reaction R04638. No gene is listed for this step.
6. Dihydroneopterin phosphate => 7,8-Dihydroneopterin. Reaction R04621. No gene is listed for this step.
- Alternative to steps 5-6: 7,8-Dihydroneopterin 3'-triphosphate => 7,8-Dihydroneopterin. 7,8-Dihydroneopterin 3'-triphosphate + 3 H2O <=> 7,8-Dihydroneopterin + 3 Orthophosphate (R04620, EC 3.1.3.1). Catalysed by alkaline phosphatase: PFL1_02499, PFL1_02803; alkaline phosphatase D: PFL1_06440, PFL1_00199.
7. 7,8-Dihydroneopterin => 6-(Hydroxymethyl)-7,8-dihydropterin. 7,8-Dihydroneopterin <=> Glycolaldehyde + 6-(Hydroxymethyl)-7,8-dihydropterin (R03504, EC 4.1.2.25). Catalysed by dihydroneopterin aldolase / 2-amino-4-hydroxy-6-hydroxymethyldihydropteridine diphosphokinase / dihydropteroate synthase: PFL1_03100.
8. 6-(Hydroxymethyl)-7,8-dihydropterin => 6-Hydroxymethyl-7,8-dihydropterin diphosphate. ATP + 6-(Hydroxymethyl)-7,8-dihydropterin <=> AMP + 6-Hydroxymethyl-7,8-dihydropterin diphosphate (R03503, EC 2.7.6.3). Catalysed by dihydroneopterin aldolase / 2-amino-4-hydroxy-6-hydroxymethyldihydropteridine diphosphokinase / dihydropteroate synthase: PFL1_03100.
9. From the product of step 7: 6-(Hydroxymethyl)-7,8-dihydropterin => Dihydropteroate. 6-(Hydroxymethyl)-7,8-dihydropterin + 4-Aminobenzoate <=> Dihydropteroate + H2O (R03066, EC 2.5.1.15). Catalysed by dihydroneopterin aldolase / 2-amino-4-hydroxy-6-hydroxymethyldihydropteridine diphosphokinase / dihydropteroate synthase: PFL1_03100.
10. From the product of step 8: 6-Hydroxymethyl-7,8-dihydropterin diphosphate => Dihydropteroate. 6-Hydroxymethyl-7,8-dihydropterin diphosphate + 4-Aminobenzoate <=> Diphosphate + Dihydropteroate (R03067, EC 2.5.1.15). Catalysed by dihydroneopterin aldolase / 2-amino-4-hydroxy-6-hydroxymethyldihydropteridine diphosphokinase / dihydropteroate synthase: PFL1_03100.
11. Dihydropteroate => Dihydrofolate. ATP + Dihydropteroate + L-Glutamate <=> ADP + Orthophosphate + Dihydrofolate (R02237, EC 6.3.2.17). Catalysed by folylpolyglutamate synthase: PFL1_06491.
12. Dihydrofolate <=> Tetrahydrofolate. Tetrahydrofolate + NAD+ <=> Dihydrofolate + NADH + H+ (R00936, EC 1.5.1.3). Catalysed by dihydrofolate reductase: PFL1_05602. Alternatively: Tetrahydrofolate + NADP+ <=> Dihydrofolate + NADPH + H+ (R00939, EC 1.5.1.3). Catalysed by dihydrofolate reductase: PFL1_05602.

Molybdenum cofactor biosynthesis, GTP => molybdenum cofactor (module M00880, partly present):
1. GTP => (8S)-3',8-Cyclo-7,8-dihydroguanosine 5'-triphosphate. Reaction R09394. No gene is listed for this step.
2. (8S)-3',8-Cyclo-7,8-dihydroguanosine 5'-triphosphate => Precursor Z. Reaction R11372. No gene is listed for this step.
3. Precursor Z => Molybdopterin. Precursor Z + 2 Thiocarboxy-[sulfur-carrier protein] <=> Molybdopterin + 2 Sulfur-carrier protein (R09395, EC 2.8.1.12). Catalysed by molybdopterin synthase catalytic subunit: PFL1_00090.
4. Molybdopterin => Adenylated molybdopterin. ATP + Molybdopterin <=> Diphosphate + Adenylated molybdopterin (R09726, EC 2.7.7.75). Catalysed by gephyrin: PFL1_06752.
5. Adenylated molybdopterin => Molybdoenzyme molybdenum cofactor. Adenylated molybdopterin + Molybdate <=> Molybdoenzyme molybdenum cofactor + AMP + H2O (R09735, EC 2.10.1.1). Catalysed by gephyrin: PFL1_06752.

Further reactions:
- GTP => 2,5-Diamino-6-(5-phospho-D-ribosylamino)pyrimidin-4(3H)-one. GTP + 4 H2O <=> Formate + 2,5-Diamino-6-(5-phospho-D-ribosylamino)pyrimidin-4(3H)-one + 2 Orthophosphate (R00425, EC 3.5.4.25). Catalysed by GTP cyclohydrolase II: PFL1_04495.
- Dihydrofolate <=> Folate. Dihydrofolate + NAD+ <=> Folate + NADH + H+ (R02235, EC 1.5.1.3). Catalysed by dihydrofolate reductase: PFL1_05602.
- Folate => Tetrahydrofolate. Tetrahydrofolate + 2 NAD+ <=> Folate + 2 NADH + 2 H+ (R00937, EC 1.5.1.3). Catalysed by dihydrofolate reductase: PFL1_05602.
- Tetrahydrofolate <=> THF-L-glutamate. ATP + Tetrahydrofolate + L-Glutamate <=> ADP + Orthophosphate + THF-L-glutamate (R00942, EC 6.3.2.17). Catalysed by folylpolyglutamate synthase: PFL1_06491.
- Folate => Tetrahydrofolate. Tetrahydrofolate + 2 NADP+ <=> Folate + 2 NADPH + 2 H+ (R00940, EC 1.5.1.3). Catalysed by dihydrofolate reductase: PFL1_05602.
- Dihydrofolate <=> Folate. Dihydrofolate + NADP+ <=> Folate + NADPH + H+ (R02236, EC 1.5.1.3). Catalysed by dihydrofolate reductase: PFL1_05602.
- 6-Pyruvoyltetrahydropterin => 6-Lactoyl-5,6,7,8-tetrahydropterin. 6-Lactoyl-5,6,7,8-tetrahydropterin + NADP+ <=> 6-Pyruvoyltetrahydropterin + NADPH + H+ (R04285, EC 1.1.1.184). Catalysed by carbonyl reductase 1: PFL1_02949.
- 7,8-Dihydrobiopterin => Tetrahydrobiopterin. Tetrahydrobiopterin + NADP+ <=> 7,8-Dihydrobiopterin + NADPH + H+ (R11765, EC 1.5.1.3). Catalysed by dihydrofolate reductase: PFL1_05602.
- Sepiapterin => 7,8-Dihydrobiopterin. 7,8-Dihydrobiopterin + NADP+ <=> Sepiapterin + NADPH + H+ (R02975, EC 1.1.1.184). Catalysed by carbonyl reductase 1: PFL1_02949.
- Molybdoenzyme molybdenum cofactor => Thio-molybdenum cofactor. Molybdoenzyme molybdenum cofactor + L-Cysteine + Reduced acceptor + H+ <=> Thio-molybdenum cofactor + L-Alanine + H2O + Acceptor (R11583, EC 2.8.1.9). Catalysed by molybdenum cofactor sulfurtransferase: PFL1_02705.
- Chorismate => 4-Amino-4-deoxychorismate. Chorismate + L-Glutamine <=> 4-Amino-4-deoxychorismate + L-Glutamate (R01716, EC 2.6.1.85). Catalysed by para-aminobenzoate synthetase: PFL1_01136.
- THF-polyglutamate <=> THF-polyglutamate. ATP + THF-polyglutamate(n) + L-Glutamate <=> ADP + Orthophosphate + THF-polyglutamate(n+1) (R04241, EC 6.3.2.17). Catalysed by folylpolyglutamate synthase: PFL1_06491.
